L-methionine biosynthesis via salvage pathway in Enterococcus gallinarum

Class: Amino-acid biosynthesis. Proteins placed by automatic annotation (unreviewed entries).

Sub-pathway: S-methyl-5-thio-alpha-D-ribose 1-phosphate from S-methyl-5'-thioadenosine (hydrolase route)
Step 1 of 2: adenosylhomocysteine nucleosidase (EC 3.2.2.9). Genes: mtnN (NCTC12360_02549, A0A376H6L3)
  5'-deoxyadenosine + H2O = 5-deoxy-D-ribose + adenine [RHEA:29859]
